Prephenate biosynthesis in Fusarium pseudograminearum CS3096

Class: Metabolic intermediate biosynthesis. Proteins placed by automatic annotation (unreviewed entries).

Sub-pathway: prephenate from chorismate
Step 1 of 1: chorismate mutase (EC 5.4.99.5). Genes: FPSE_05880 (K3VI37)
  chorismate = prephenate [RHEA:13897]
